Organism: Rariglobus hedericola. Proteins placed by automatic annotation (unreviewed entries).

Other members. Genes: FPL22_14420 (A0A556QKY7)

Pathway: UDP-alpha-D-xylose biosynthesis (nucleotide-sugar biosynthesis) in Rariglobus hedericola.
